FMN biosynthesis in 'Nostoc azollae' 0708

Class: Cofactor biosynthesis. Proteins placed by automatic annotation (unreviewed entries).

Sub-pathway: FMN from riboflavin (ATP route)
Step 1 of 1: riboflavin kinase (EC 2.7.1.26); FAD synthase (EC 2.7.7.2). Genes: Aazo_3260 (D7E2D2)
  riboflavin + ATP = FMN + ADP + H(+) [RHEA:14357]
  FMN + ATP + H(+) = FAD + diphosphate [RHEA:17237]
